Organism: Eleutherodactylus coqui. Proteins placed by automatic annotation (unreviewed entries).

Other members. Genes: GDO78_011990 (A0A8J6F239)

Pathway: sulfate assimilation (sulfur metabolism) in Eleutherodactylus coqui.
